Choline/ethanolamine kinase (Choline kinase alpha, Chka, UniProt O54804)

Organism: Mus musculus
EC: 2.7.1.32; 2.7.1.82

Function
Has a key role in phospholipid biosynthesis and may contribute to tumor cell growth. Catalyzes the first step in phosphatidylcholine biosynthesis. Contributes to phosphatidylethanolamine biosynthesis. Phosphorylates choline and ethanolamine. Has higher activity with choline (By similarity).

Reactions catalysed
Ethanolamine + Adenosine triphosphate => O-Phosphoethanolamine + Adenosine diphosphate + Hydrogen Ion
Choline + Adenosine triphosphate => Phosphorylcholine + Adenosine diphosphate